A KEGG organism pathway
Organism: Thauera sinica (Prokaryotes > Bacteria > Betaproteobacteria > Thauera)
The steps and any description are KEGG's general ones. This genome's genes are matched to them by orthology.

Genes
  CCZ27_07285: ribonuclease III [K03685; EC 3.1.26.3]
  CCZ27_06280: oligoribonuclease [K13288; EC 3.1.-.-]

This pathway is Ribosome biogenesis in eukaryotes - Thauera sinica.
KEGG pathway thk03008
Class: Genetic Information Processing > Translation

Ribosomes are the cellular factories responsible for making proteins. In eukaryotes, ribosome biogenesis involves the production and correct assembly of four rRNAs and about 80 ribosomal proteins. It requires hundreds of factors not present in the mature particle. In the absence of these proteins, ribosome biogenesis is stalled and cell growth is terminated even under optimal growth conditions. The primary pre-rRNA transcript is assembled into the 90S pre-ribosome, which contains both 40S and 60S assembly factors. Within this complex, the pre-rRNA is cleaved. pre-60S ribosomes are subjected to several sequential processing steps in the nucleoplasm involving numerous assembly intermediates before it is exported to the cytoplasm and matured into the 60S ribosomal subunit. The pre-40S ribosome is matured to the small ribosomal subunit in the cytoplasm by cleavage.
